One subsystem of Haecon_GEMv09 (haecon-GEM), a genome-scale metabolic model of Haemonchus contortus: 21 reactions and 18 genes.

1. MAR04130, EC 2.7.1.6
   ATP + galactose -> ADP + alpha-D-galactose-1-phosphate + H+  (cytosol)
   Genes: V3C99_004397

2. UDP-glucose:alpha-D-galactose-1-phosphate uridylyltransferase, EC 2.7.7.12
   glucose-1-phosphate + UDP-galactose <-> alpha-D-galactose-1-phosphate + UDP-glucose  (cytosol)
   Genes: V3C99_002881

3. UTP:alpha-D-galactose-1-phosphate uridylyltransferase, EC 2.7.7.12
   alpha-D-galactose-1-phosphate + H+ + UTP -> PPi + UDP-galactose  (cytosol)
   Genes: V3C99_002881

4. UDP-glucose 4-epimerase, EC 5.1.3.2
   UDP-galactose <-> UDP-glucose  (cytosol)
   Genes: V3C99_004030

5. UDP-glucose:alpha-D-galactose-1-phosphate uridylyltransferase, EC 2.7.7.12
   galactose-1-phosphate + UDP-glucose -> glucose-1-phosphate + UDP-galactose  (cytosol)
   Genes: V3C99_002881

6. UTP:alpha-D-glucose-1-phosphate uridylyltransferase, EC 2.7.7.9
   glucose-1-phosphate + H+ + UTP -> PPi + UDP-glucose  (cytosol)
   Genes: V3C99_000456

7. sucrose glucohydrolase, EC 3.2.1.10, 3.2.1.20, 3.2.1.48
   H2O + sucrose -> fructose + glucose  (extracellular)
   Genes: V3C99_012895

8. 3-Ketolactose galactohydrolase, EC 3.2.1.23
   3-keto-beta-D-galactose + glucose <-> 3-ketolactose + H2O  (extracellular)
   Genes: V3C99_008267 and V3C99_016630 and V3C99_017083

9. Lactose:(acceptor) 3-oxidoreductase, EC 1.1.99.13
   lactose + NAD+ <-> 3-ketolactose + H+ + NADH  (extracellular)

10. ATP:alpha-D-galactose 1-phosphotransferase, EC 2.7.1.6
   ATP + galactose -> ADP + galactose-1-phosphate + H+  (cytosol)
   Genes: V3C99_004397

11. Lactose galactohydrolase, EC 3.2.1.23, 3.2.1.108
   H2O + lactose -> galactose + glucose  (extracellular)
   Genes: V3C99_008267 and V3C99_016630 and V3C99_017083

12. Galactosylglycerol galactohydrolase, EC 3.2.1.22, 3.2.1.23
   galactosylglycerol + H2O -> galactose + glycerol  (extracellular)
   Genes: V3C99_010796 or V3C99_013833 or V3C99_016630

13. UDP-alpha-D-galactose:D-glucose 4-beta-D-galactosyltransferase, EC 2.4.1.22
   glucose + UDP-galactose -> H+ + lactose + UDP  (Golgi apparatus)
   Genes: V3C99_016014 or V3C99_016015 or V3C99_016016

14. MAR08764, EC 3.2.1.108
   H2O + lactose -> galactose + glucose  (lysosome)
   Genes: V3C99_008267

15. galactitol:NADP+ 1-oxidoreductase, EC 1.1.1.21
   galactose + H+ + NADPH <-> galactitol + NADP+  (cytosol)
   Genes: V3C99_000626

16. D-Tagatose 1-Phosphate D-Glyceraldehyde-3-Phosphate-Lyase, EC 4.1.2.13
   D-Tagatose 1-Phosphate <-> DHAP + glyceraldehyde  (cytosol)
   Genes: V3C99_002102 or V3C99_002103

17. MAR08762, EC 4.1.2.13
   D-tagatose-6-phosphate <-> DHAP + glyceraldehyde  (cytosol)
   Genes: V3C99_002102 or V3C99_002103

18. MAR20033, EC 5.1.3.3
   galactose -> beta-D-galactose  (nucleus)
   Genes: V3C99_015326

19. MAR20034, EC 5.1.3.3
   galactose -> beta-D-galactose  (cytosol)
   Genes: V3C99_015326

20. CTP:D-tagatose 6-phosphate 1-phosphotransferase
   CDP + H+ + tagatose-1,6-bisphosphate <-> CTP + D-tagatose-6-phosphate  (cytosol)
   Genes: V3C99_017204
   Evidence: PMID 131802, 1810251, 193556, 2987258, 6091737

21. ITP:D-tagatose 6-phosphate 1-phosphotransferase
   D-tagatose-6-phosphate + ITP <-> H+ + IDP + tagatose-1,6-bisphosphate  (cytosol)
   Genes: V3C99_017204
   Evidence: PMID 131802, 1810251

Genes: V3C99_000456, V3C99_004030, V3C99_004397, V3C99_002881, V3C99_012895, V3C99_008267, V3C99_016630, V3C99_017083, V3C99_010796, V3C99_013833, V3C99_017204, V3C99_016014, V3C99_016015, V3C99_016016, V3C99_002102, V3C99_002103, V3C99_000626, V3C99_015326

Subsystem: Galactose metabolism